# Protein homeostasis > ubiquitin-proteasome system > membrane-associated protein degradation > ER-associated protein degradation (ERAD) > HRD1 E3 ubiquitin ligase complex > associated plant-specific component PAWH

Organism: Utricularia gibba
Source: MapMan bin assignment (PLAZA 5.0)

Genes assigned to this bin (1):
- unitig_736.g22277

Identifier: 19.2.4.2.1.6
Parent bin: Protein homeostasis > ubiquitin-proteasome system > membrane-associated protein degradation > ER-associated protein degradation (ERAD) > HRD1 E3 ubiquitin ligase complex
